Organism: Pisum sativum
Source: MapMan bin assignment (PLAZA 5.0)

Genes assigned to this bin (3):
- Psat6g113560
- Psat1g222280
- Psat3g000200

MapMan bin: External stimuli response > symbiont > symbiosis signalling pathway > calcium cation channel (DMI1/Pollux/Castor)
Identifier: 26.10.1.4
Parent bin: External stimuli response > symbiont > symbiosis signalling pathway
